A KEGG organism pathway
Organism: Ereboglobus luteus (Prokaryotes > Bacteria > Verrucomicrobiota > Ereboglobus)
Projected from a reference pathway through KEGG orthologs, so not all of it need apply to this organism.

[Reactions]
- UDP-N-acetyl-alpha-D-glucosamine => UDP-N-acetyl-3-(1-carboxyvinyl)-D-glucosamine. Phosphoenolpyruvate + UDP-N-acetyl-alpha-D-glucosamine <=> UDP-N-acetyl-3-(1-carboxyvinyl)-D-glucosamine + Orthophosphate (R00660, EC 2.5.1.7). Catalysed by UDP-N-acetylglucosamine 1-carboxyvinyltransferase: CKA38_03285.
- UDP-N-acetylmuramate => UDP-N-acetylmuramoyl-L-alanine. ATP + UDP-N-acetylmuramate + L-Alanine <=> ADP + Orthophosphate + UDP-N-acetylmuramoyl-L-alanine (R03193, EC 6.3.2.8). Catalysed by UDP-N-acetylmuramate--alanine ligase: CKA38_00745.
- UDP-N-acetylmuramoyl-L-alanine => UDP-N-acetylmuramoyl-L-alanyl-D-glutamate. ATP + UDP-N-acetylmuramoyl-L-alanine + D-Glutamate <=> ADP + Orthophosphate + UDP-N-acetylmuramoyl-L-alanyl-D-glutamate (R02783, EC 6.3.2.9). Catalysed by UDP-N-acetylmuramoylalanine--D-glutamate ligase: murD (CKA38_00725).
- UDP-N-acetylmuramoyl-L-alanyl-gamma-D-glutamyl-L-lysine + D-Alanyl-D-alanine => UDPMurNAc(oyl-L-Ala-D-gamma-Glu-L-Lys-D-Ala-D-Ala). ATP + UDP-N-acetylmuramoyl-L-alanyl-gamma-D-glutamyl-L-lysine + D-Alanyl-D-alanine <=> ADP + Orthophosphate + UDPMurNAc(oyl-L-Ala-D-gamma-Glu-L-Lys-D-Ala-D-Ala) (R04573, EC 6.3.2.10). Catalysed by UDP-N-acetylmuramoyl-tripeptide--D-alanyl-D-alanine ligase: CKA38_00710.
- UDPMurNAc(oyl-L-Ala-D-gamma-Glu-L-Lys-D-Ala-D-Ala) + di-trans,poly-cis-Undecaprenyl phosphate => MurAc(oyl-L-Ala-D-gamma-Glu-L-Lys-D-Ala-D-Ala)-diphospho-undecaprenol. UDPMurNAc(oyl-L-Ala-D-gamma-Glu-L-Lys-D-Ala-D-Ala) + di-trans,poly-cis-Undecaprenyl phosphate <=> UMP + MurAc(oyl-L-Ala-D-gamma-Glu-L-Lys-D-Ala-D-Ala)-diphospho-undecaprenol (R05629, EC 2.7.8.13). Catalysed by phospho-N-acetylmuramoyl-pentapeptide-transferase: mraY (CKA38_00720).
- MurAc(oyl-L-Ala-D-gamma-Glu-L-Lys-D-Ala-D-Ala)-diphospho-undecaprenol => Undecaprenyl-diphospho-N-acetylmuramoyl-(N-acetylglucosamine)-L-alanyl-gamma-D-glutamyl-L-lysyl-D-alanyl-D-alanine. MurAc(oyl-L-Ala-D-gamma-Glu-L-Lys-D-Ala-D-Ala)-diphospho-undecaprenol + UDP-N-acetyl-alpha-D-glucosamine <=> Undecaprenyl-diphospho-N-acetylmuramoyl-(N-acetylglucosamine)-L-alanyl-gamma-D-glutamyl-L-lysyl-D-alanyl-D-alanine + UDP (R05662, EC 2.4.1.227). Catalysed by UDP-N-acetylglucosamine--N-acetylmuramyl-(pentapeptide) pyrophosphoryl-undecaprenol N-acetylglucosamine transferase: CKA38_00740.
- UDP-N-acetylmuramoyl-L-alanyl-D-glutamate => UDP-N-acetylmuramoyl-L-alanyl-gamma-D-glutamyl-meso-2,6-diaminopimelate. ATP + UDP-N-acetylmuramoyl-L-alanyl-D-glutamate + meso-2,6-Diaminoheptanedioate <=> ADP + Orthophosphate + UDP-N-acetylmuramoyl-L-alanyl-gamma-D-glutamyl-meso-2,6-diaminopimelate (R02788, EC 6.3.2.13). Catalysed by UDP-N-acetylmuramoyl-L-alanyl-D-glutamate--2,6-diaminopimelate ligase: CKA38_00705.
- UDP-N-acetylmuramoyl-L-alanyl-gamma-D-glutamyl-meso-2,6-diaminopimelate + D-Alanyl-D-alanine => UDP-N-acetylmuramoyl-L-alanyl-D-glutamyl-6-carboxy-L-lysyl-D-alanyl-D-alanine. ATP + UDP-N-acetylmuramoyl-L-alanyl-gamma-D-glutamyl-meso-2,6-diaminopimelate + D-Alanyl-D-alanine <=> ADP + Orthophosphate + UDP-N-acetylmuramoyl-L-alanyl-D-glutamyl-6-carboxy-L-lysyl-D-alanyl-D-alanine (R04617, EC 6.3.2.10). Catalysed by UDP-N-acetylmuramoyl-tripeptide--D-alanyl-D-alanine ligase: CKA38_00710.
- UDP-N-acetylmuramoyl-L-alanyl-D-glutamyl-6-carboxy-L-lysyl-D-alanyl-D-alanine + di-trans,poly-cis-Undecaprenyl phosphate => Undecaprenyl-diphospho-N-acetylmuramoyl-L-alanyl-D-glutamyl-meso-2,6-diaminopimeloyl-D-alanyl-D-alanine. UDP-N-acetylmuramoyl-L-alanyl-D-glutamyl-6-carboxy-L-lysyl-D-alanyl-D-alanine + di-trans,poly-cis-Undecaprenyl phosphate <=> UMP + Undecaprenyl-diphospho-N-acetylmuramoyl-L-alanyl-D-glutamyl-meso-2,6-diaminopimeloyl-D-alanyl-D-alanine (R05630, EC 2.7.8.13). Catalysed by phospho-N-acetylmuramoyl-pentapeptide-transferase: mraY.
- Undecaprenyl-diphospho-N-acetylmuramoyl-L-alanyl-D-glutamyl-meso-2,6-diaminopimeloyl-D-alanyl-D-alanine => Undecaprenyl-diphospho-N-acetylmuramoyl-(N-acetylglucosamine)-L-alanyl-D-glutamyl-meso-2,6-diaminopimeloyl-D-alanyl-D-alanine. Undecaprenyl-diphospho-N-acetylmuramoyl-L-alanyl-D-glutamyl-meso-2,6-diaminopimeloyl-D-alanyl-D-alanine + UDP-N-acetyl-alpha-D-glucosamine <=> Undecaprenyl-diphospho-N-acetylmuramoyl-(N-acetylglucosamine)-L-alanyl-D-glutamyl-meso-2,6-diaminopimeloyl-D-alanyl-D-alanine + UDP (R05032, EC 2.4.1.227). Catalysed by UDP-N-acetylglucosamine--N-acetylmuramyl-(pentapeptide) pyrophosphoryl-undecaprenol N-acetylglucosamine transferase: CKA38_00740.
- D-Alanine <=> D-Alanyl-D-alanine. ATP + 2 D-Alanine <=> ADP + Orthophosphate + D-Alanyl-D-alanine (R01150, EC 6.3.2.4). Catalysed by D-alanine-D-alanine ligase: CKA38_00750.
- trans,trans-Farnesyl diphosphate => di-trans,poly-cis-Undecaprenyl diphosphate. trans,trans-Farnesyl diphosphate + 8 Isopentenyl diphosphate <=> di-trans,poly-cis-Undecaprenyl diphosphate + 8 Diphosphate (R06447, EC 2.5.1.31). Catalysed by undecaprenyl diphosphate synthase: CKA38_09805.

[Other genes on the map]
- CKA38_00735: hypothetical protein [K03588; EC 2.4.99.28]
- CKA38_05530: cell cycle protein [K05837; EC 2.4.99.28]
- CKA38_06610: peptidoglycan glycosyltransferase [K05515; EC 3.4.16.4]
- CKA38_00700: hypothetical protein [K03587; EC 3.4.16.4]
- CKA38_14765: hypothetical protein [K07258; EC 3.4.16.4]

Name of this pathway: Peptidoglycan biosynthesis - Ereboglobus luteus
KEGG pathway elut00550
Class: Metabolism > Glycan biosynthesis and metabolism
